L-rhamnose metabolism in Aliishimia ponticola

Class: Carbohydrate metabolism. Proteins placed by automatic annotation (unreviewed entries).

Member: L-rhamnose mutarotase (EC 5.1.3.32). Genes: rhaM (E4Z66_14340, A0A4S4NDT6)
  alpha-L-rhamnose = beta-L-rhamnose [RHEA:25584]
